Organism: Cohnella candidum 18JY8-7, genome GCF_003713065.1 (Bacilli); 7 of 9 orthologous groups of one pathway present.

- NadB, Aspartate oxidase (COG0029; EC 1.4.3.16): EAV92_RS19905 (WP_123042713.1, 544 aa)
- NadA, Quinolinate synthase (COG0379; EC 2.5.1.72): EAV92_RS19900 (WP_123042712.1, 312 aa)
- NadC, Nicotinate-nucleotide pyrophosphorylase (COG0157; EC 2.4.2.19): EAV92_RS19910 (WP_123042714.1, 298 aa)
- PncB, Nicotinate phosphoribosyltransferase (COG1488; EC 6.3.4.21): EAV92_RS23530 (WP_123043334.1, 484 aa)
- NadD, Nicotinate mononucleotide adenylyltransferase (COG1057; EC 2.7.7.18): EAV92_RS03400 (WP_123039763.1, 195 aa)
- NadE, NAD+ synthase (COG0171; EC 6.3.1.5): EAV92_RS23750 (WP_123043369.1, 269 aa)
- PncC, Nicotinamide mononucleotide deamidase (COG1546; EC 3.5.1.42): EAV92_RS05380 (WP_123043586.1, 417 aa)
Not found in this genome: NadR (COG1056), NadR3 (COG3172)

Pathway or system: NAD biosynthesis.
